Nitrate reduction (assimilation) in Niastella yeongjuensis

Class: Nitrogen metabolism. Proteins placed by automatic annotation (unreviewed entries).

Other members. Genes: A4H97_07690 (A0A1V9END4)
